Solute transport > carrier-mediated transport > BART superfamily > AEC family > auxin transporter (PILS)
Trochodendron aralioides, MapMan bin assignment (PLAZA 5.0)

Identifier: 24.2.5.2.2
Parent bin: Solute transport > carrier-mediated transport > BART superfamily > AEC family

Genes assigned to this bin (7):
TAR369G0515, TAR376G0715, TAR622G1088, TAR628G1382, TAR636G1615, TAR622G0310, TAR623G0868
